EMBL GEMs Acetobacter okinawensis JCM 25146: Tyrosine metabolism
Organism: Acetobacter okinawensis JCM 25146
3 reactions and 1 gene.
The model file names no subsystems; reactions are grouped by the subsystem or pathway that their identifiers have in BiGG, VMH, KEGG or MetaCyc, so a group may be only a fragment of its pathway.

1. 5 carboxymethyl 2 hydroxymuconate delta isomerase, EC 5.3.3.10
   5-Carboxymethyl-2-hydroxymuconate -> 5-Carboxy-2-oxohept-3-enedioate  (cytosol)

2. 2-hydroxyhepta-2,4-diene-1,7-dioate isomerase
   2-Hydroxyhepta-2-4-dienedioate <-> 2-Oxohept-3-ene-1,7-dioate  (cytosol)
   Genes: WP_025828464.1

3. 2-oxo-hept-3-ene-1,7-dioate hydratase, EC 4.2.1.-
   H2O + 2-Oxohept-3-ene-1,7-dioate -> 2,4-Dihydroxyhept-2-enedioate  (cytosol)